Alginate biosynthesis in Pseudomonas graminis

Class: Glycan biosynthesis. Proteins placed by automatic annotation (unreviewed entries).

Member: GDP-mannose 6-dehydrogenase (EC 1.1.1.132). Genes: FX982_00687 (A0A6M8MRL3)
  GDP-alpha-D-mannose + 2 NAD(+) + H2O = GDP-alpha-D-mannuronate + 2 NADH + 3 H(+) [RHEA:21728]
Member: mannuronan 5-epimerase (EC 5.1.3.37). Genes: FX982_00692 (A0A6M8MI57)
  [(1->4)-beta-D-mannuronosyl](n) = [alginate](n) [RHEA:45572]
Other members. Genes: FX982_00696 (A0A6M8MD54), FX982_00693 (A0A6M8MH61), FX982_00695 (A0A6M8MMH8), FX982_00697 (A0A6M8MRM2)
